Organism: Tripterygium wilfordii
Source: MapMan bin assignment (PLAZA 5.0)

Genes assigned to this bin (2):
- TWI53G1869
- TWI09G0257

MapMan bin: Protein biosynthesis > translation initiation > Pre-Initiation Complex (PIC) module > eIF3 mRNA-to-PIC binding complex > component eIF3h
Identifier: 17.4.1.3.8
Parent bin: Protein biosynthesis > translation initiation > Pre-Initiation Complex (PIC) module > eIF3 mRNA-to-PIC binding complex
